Pathway: Peroxisome - Burkholderia thailandensis E254
KEGG pathway bthe04146
Organism: Burkholderia thailandensis E254 (Prokaryotes > Bacteria > Betaproteobacteria > Burkholderia)
Projected from a reference pathway through KEGG orthologs, so not all of it need apply to this organism.
Class: Cellular Processes > Transport and catabolism

[Genes]
  BTN_1193: phytanoyl-CoA dioxygenase family protein [K00477; EC 1.14.11.18]
  BTN_1735: AMP-binding enzyme family protein [K01897; EC 6.2.1.3]
  BTN_2563: AMP-binding enzyme family protein [K01897; EC 6.2.1.3]
  BTN_4208: AMP-binding enzyme family protein [K01897; EC 6.2.1.3]
  BTN_5073: AMP-binding enzyme family protein [K01897; EC 6.2.1.3]
  BTN_587: AMP-binding enzyme family protein [K01897; EC 6.2.1.3]
  icd (BTN_1767): isocitrate dehydrogenase, NADP-dependent [K00031; EC 1.1.1.42]
  BTN_1326: HMGL-like family protein [K01640; EC 4.1.3.4]
  BTN_1095: catalase family protein [K03781; EC 1.11.1.6]
  BTN_1869: copper/zinc superoxide dismutase family protein [K04565; EC 1.15.1.1]
  BTN_1751: iron/manganese superoxide dismutase, alpha-hairpin domain protein [K04564; EC 1.15.1.1]
